Organism: Oceanospirillum multiglobuliferum. Proteins placed by automatic annotation (unreviewed entries).

Sub-pathway: 2-amino-4-hydroxy-6-hydroxymethyl-7,8-dihydropteridine diphosphate from 7,8-dihydroneopterin triphosphate
Step 3 of 4: dihydroneopterin aldolase (EC 4.1.2.25); 7,8-dihydroneopterin epimerase (EC 5.1.99.8). Genes: BTE48_08905 (A0A1V4T4I2)
  7,8-dihydroneopterin = 6-hydroxymethyl-7,8-dihydropterin + glycolaldehyde [RHEA:10540]
  7,8-dihydroneopterin = 7,8-dihydromonapterin [RHEA:45328]

Sub-pathway: 7,8-dihydrofolate from 2-amino-4-hydroxy-6-hydroxymethyl-7,8-dihydropteridine diphosphate and 4-aminobenzoate
Step 1 of 2: dihydropteroate synthase (EC 2.5.1.15). Genes: BTE48_11765 (A0A1T4RG89)
  (7,8-dihydropterin-6-yl)methyl diphosphate + 4-aminobenzoate = 7,8-dihydropteroate + diphosphate [RHEA:19949]
Step 2 of 2: tetrahydrofolate synthase (EC 6.3.2.17); dihydrofolate synthase (EC 6.3.2.12). Genes: BTE48_01610 (A0A1T4LKE7)
  (6S)-5,6,7,8-tetrahydrofolyl-(gamma-L-Glu)(n) + L-glutamate + ATP = (6S)-5,6,7,8-tetrahydrofolyl-(gamma-L-Glu)(n+1) + ADP + phosphate + H(+) [RHEA:10580]
  7,8-dihydropteroate + L-glutamate + ATP = 7,8-dihydrofolate + ADP + phosphate + H(+) [RHEA:23584]
  10-formyltetrahydrofolyl-(gamma-L-Glu)(n) + L-glutamate + ATP = 10-formyltetrahydrofolyl-(gamma-L-Glu)(n+1) + ADP + phosphate + H(+) [RHEA:51904]
  (6R)-5,10-methylenetetrahydrofolyl-(gamma-L-Glu)(n) + L-glutamate + ATP = (6R)-5,10-methylenetetrahydrofolyl-(gamma-L-Glu)(n+1) + ADP + phosphate + H(+) [RHEA:51912]

Sub-pathway: 5,6,7,8-tetrahydrofolate from 7,8-dihydrofolate
Step 1 of 1: dihydrofolate reductase (EC 1.5.1.3). Genes: BTE48_15160 (A0A1T4SGG9)
  (6S)-5,6,7,8-tetrahydrofolate + NADP(+) = 7,8-dihydrofolate + NADPH + H(+) [RHEA:15009]

Not placed at a step:
Other members. Genes: BTE48_11850 (A0A1T4RFL8), BTE48_08900 (A0A1V4T4I0)

Pathway: tetrahydrofolate biosynthesis (cofactor biosynthesis) in Oceanospirillum multiglobuliferum.
